Glycosphingolipid biosynthesis - lacto and neolacto series in Nasonia vitripennis
Subsystem of Path2Models BMID000000141011, a genome-scale metabolic model of Nasonia vitripennis. It holds 3 reactions and 2 genes.
The model assigns no subsystems; reactions are grouped by the KEGG pathway of their KEGG reaction, so a group may be only a fragment of its pathway. Arrows are two-way because the pipeline did not curate directions.

reaction | equation | compartment | EC | gene rule | PMID
MNXR59983_i | UDP + MNXM9255 <=> MNXM4137 + UDP-N-acetyl-alpha-D-glucosamine(2-) | intracellular | 2.4.1.149 | LOC100114967 | -
MNXR59692_i: UDP-N-acetyl-D-glucosamine:beta-D-galactosyl-1,4-N-acetyl-beta-D-glucosaminyl-1,3-beta-D-galactosyl-1,4-beta-D-glucosylceramide beta-1,3-acetylglucosaminyltransferase | H(+) + UDP + N-acetyl-beta-D-glucosaminyl-(1->3)-beta-D-galactosyl-(1->4)-N-acetyl-beta-D-glucosaminyl-(1->3)-beta-D-galactosyl-(1->4)-beta-D-glucosyl-(1<->1)-ceramide <=> beta-D-galactosyl-(1->4)-N-acetyl-beta-D-glucosaminyl-(1->3)-beta-D-galactosyl-(1->4)-beta-D-glucosyl-(1<->1)-ceramide + UDP-N-acetyl-alpha-D-glucosamine(2-) | intracellular | 2.4.1.149, 2.4.1.163 | LOC100114967 | -
MNXR57075_i: UDPgalactose:N-acetyl-D-glucosaminyl-1,3-D-galactosyl-1,4-D-glucosylceramide beta-D-galactosyltransferase | H(+) + beta-D-galactosyl-(1->4)-N-acetyl-beta-D-glucosaminyl-(1->3)-beta-D-galactosyl-(1->4)-beta-D-glucosyl-(1<->1)-ceramide + UDP <=> N-acetyl-beta-D-glucosaminyl-(1->3)-beta-D-galactosyl-(1->4)-beta-D-glucosyl-(1<->1)-ceramide + UDP-alpha-D-galactose | intracellular | 2.4.1.-, 2.4.1.86 | LOC100118799 | -